Erythritol degradation in Antarctobacter aquimaris

Class: Carbohydrate metabolism. Proteins placed by automatic annotation (unreviewed entries).

Member: L-erythrulose-1-phosphate isomerase (EC 5.3.1.33). Genes: tpiA (MAA8898_00836, A0A238K0A1)
  L-erythrulose 1-phosphate = D-erythrulose 4-phosphate [RHEA:49588]
